# Ilkap
Organism: Mus musculus (translated from human by orthology)
Modification: phosphorylation
Evidence: text mining, prediction, high-throughput screens or automatic expansion of pathway diagrams; not curated as such by hand; the effect may be indirect
Protein name: Integrin-linked kinase-associated serine/threonine phosphatase 2C

Proteins and sites reported downstream:
- Rps6ka3: Ser386 [REACH; PMID 29290690]